L-proline degradation into L-glutamate in Vibrio viridaestus

Class: Amino-acid degradation. Proteins placed by automatic annotation (unreviewed entries).

Sub-pathway: L-glutamate from L-proline
Step 2 of 2: L-glutamate gamma-semialdehyde dehydrogenase (EC 1.2.1.88); proline dehydrogenase (EC 1.5.5.2). Genes: putA (EES38_03170, A0A3N9TKX7)
  L-glutamate 5-semialdehyde + NAD(+) + H2O = L-glutamate + NADH + 2 H(+) [RHEA:30235]
  L-proline + a quinone = (S)-1-pyrroline-5-carboxylate + a quinol + H(+) [RHEA:23784]
